Organism: Pseudidiomarina aquimaris. Proteins placed by automatic annotation (unreviewed entries).

Sub-pathway: 7,8-dihydroneopterin triphosphate from GTP
Step 1 of 1: GTP cyclohydrolase I (EC 3.5.4.16). Genes: folE2 (CWE21_03120, A0A432XNT0)
  GTP + H2O = 7,8-dihydroneopterin 3'-triphosphate + formate + H(+) [RHEA:17473]

Pathway: 7,8-dihydroneopterin triphosphate biosynthesis (cofactor biosynthesis) in Pseudidiomarina aquimaris.
